Capsule polysaccharide biosynthesis in Enterococcus quebecensis

Class: Capsule biogenesis. Proteins placed by automatic annotation (unreviewed entries).

Member: non-specific protein-tyrosine kinase (EC 2.7.10.2). Genes: BCR23_12630 (A0A1E5GPP8)
  L-tyrosyl-[protein] + ATP = O-phospho-L-tyrosyl-[protein] + ADP + H(+) [RHEA:10596]
